Target: Ap2b1
Organism: Rattus norvegicus (translated from human by orthology)
Identifier: P62944
Protein name: AP-2 complex subunit beta

Regulation collected from pathway and interaction resources:
1. Src (Proto-oncogene tyrosine-protein kinase Src) inhibits Ap2b1 [HPRD, PhosphoSite, SIGNOR, dbPTM, iPTMnet, phosphoELM; PMID 17456551, 18938240, 15592455, 18083107]
2. Bub1b acts on Ap2b1 [HPRD, Lit-BM-17, PhosphoPoint, SPIKE; PMID 12419313, 16189514]
3. A6HQ28 acts on Ap2b1 [HPRD, PhosphoPoint; PMID 12419313]
4. A6J4J4 acts on Ap2b1 [HPRD, PhosphoPoint; PMID 9707615]
5. Acvr1 (Activin receptor type-1) acts on Ap2b1 [HPRD, PhosphoPoint; PMID 15761153]
6. Prkd1 (Serine/threonine-protein kinase D1) acts on Ap2b1 [PhosphoSite; PMID 31492751]
7. Tgfbr1 acts on Ap2b1 [Cui2007, HPRD, NetPath, PhosphoPoint, Wang; PMID 12429842]
8. Tgfbr2 (TGF-beta receptor type-2) acts on Ap2b1 [Cui2007, HPRD, Lit-BM-17, NetPath, PhosphoPoint, Wang; PMID 12429842]
9. E2f4 regulates transcription of Ap2b1 [HTRIdb; PMID 17531812]
10. Phosphorylation at Ser258 by Prkd1 [PhosphoSite]
11. Phosphorylation at Tyr277 by Prkd1 [PhosphoSite]
12. Phosphorylation at Tyr737 by Src [PhosphoSite, SIGNOR, dbPTM; PMID 18938240, 15592455, 17456551, 18083107]
13. Phosphorylation at Tyr751 by Src [HPRD, PhosphoSite, phosphoELM]
14. Binding partners, no direction known: A0A8I5Y9G0 [HINT, HPRD; PMID 12429846, 35044719]; A0A8I5ZWA4 [HINT, HPRD, IntAct, SPIKE; PMID 33961781, 35271311, 16189514, 17145710]; A6J0D1 [HPRD, HuRI, SPIKE; PMID 16189514, 16713569]; A6JR43 [HuRI, InnateDB; PMID 25416956]; A6JUT7 [HPRD, SPIKE; PMID 16189514]; Ap1m1 [HINT, HPRD, IntAct, SPIKE; PMID 33961781, 9341158, 16189514, 9420248]; Ap1m2 [HINT, HPRD, InnateDB, IntAct, SPIKE; PMID 33961781, 12086608, 25416956, 16189514]; Ap2a1 [HINT, NetPath; PMID 33961781, 35271311, 12577067]; Ap2a2 [HINT, HPRD, SPIKE; PMID 12086608, 33961781, 35271311, 16189514]; Ap2b1 [HINT, NetPath; PMID 10944104, 16903783, 12577067]; Ap2m1 [HINT, HPRD, IntAct, SPIKE; PMID 32719457, 33961781, 35271311, 12086608, 16189514, 30021884, 16713569]; Ap2s1 [HINT, HPRD, NetPath, SPIKE; PMID 12086608, 32719457, 33961781, 35271311, 12577067, 16189514]; Apc [SPIKE; PMID 20936779]; Atp6v1g1 [HPRD, SPIKE; PMID 16189514]; Dhx58 [HPRD, SPIKE; PMID 16189514]; Grb2 [DOMINO, NetPath, SPIKE; PMID 12577067]; Gtf2i [HuRI, IntAct; PMID 24722188, 32296183]; Itsn1 [HINT, IntAct, Lit-BM-17; PMID 33961781, 35044719, 35271311, 18654987, 22558309]; Ldlrap1 [BioGRID, HINT, HPRD, HuRI, IntAct, SPIKE; PMID 12221107, 16516836, 16189514, 25416956, 27107012, 32296183]; Mea1 [HINT, HPRD, InnateDB, IntAct, SPIKE; PMID 33961781, 16189514]; Mlh1 [HINT, HPRD, HuRI, IntAct, SPIKE; PMID 25910212, 16189514, 27107012, 32296183]; Nup54 [HPRD, HuRI, SPIKE; PMID 16189514]; Ribc2 [HPRD, SPIKE; PMID 16189514]; Tent5c [HPRD, SPIKE; PMID 16189514]; Terf2ip [HPRD, SPIKE; PMID 16189514]; Thap1 [HPRD, InnateDB, IntAct, SPIKE; PMID 16189514, 25416956, 16713569]; Tubgcp4 [HPRD, SPIKE; PMID 16189514]; Txn2 [HuRI, InnateDB; PMID 25416956]; U2af1 [HuRI, InnateDB; PMID 25416956]